Organism: Glycine max
Source: MapMan bin assignment (MapMan store resource 533)

Genes assigned to this bin (2):
- LOC100500417 (DNA-directed RNA polymerases II, IV and V subunit 12)
- LOC100790164 (DNA-directed RNA polymerases II, IV and V subunit 12)

MapMan bin: RNA biosynthesis > DNA-dependent RNA polymerase complexes > RNA polymerase I/II/III/IV/V shared components > subunit NRP-ABCDE12
Identifier: 15.1.6.4
Parent bin: RNA biosynthesis > DNA-dependent RNA polymerase complexes > RNA polymerase I/II/III/IV/V shared components
